Organism: Paenibacillus psychroresistens. Proteins placed by automatic annotation (unreviewed entries).

Sub-pathway: isopentenyl diphosphate from 1-deoxy-D-xylulose 5-phosphate
Step 1 of 6: 1-deoxy-D-xylulose-5-phosphate reductoisomerase (EC 1.1.1.267). Genes: dxr (EHS13_15945, A0A6B8RW11)
  2-C-methyl-D-erythritol 4-phosphate + NADP(+) = 1-deoxy-D-xylulose 5-phosphate + NADPH + H(+) [RHEA:13717]
Step 2 of 6: 2-C-methyl-D-erythritol 4-phosphate cytidylyltransferase (EC 2.7.7.60). Genes: ispD (EHS13_01000, A0A6B8RDG9)
  2-C-methyl-D-erythritol 4-phosphate + CTP + H(+) = 4-CDP-2-C-methyl-D-erythritol + diphosphate [RHEA:13429]
Step 3 of 6: 4-(cytidine 5'-diphospho)-2-C-methyl-D-erythritol kinase (EC 2.7.1.148). Genes: ispE (EHS13_01465, A0A6B8RAU9)
  4-CDP-2-C-methyl-D-erythritol + ATP = 4-CDP-2-C-methyl-D-erythritol 2-phosphate + ADP + H(+) [RHEA:18437]
Step 4 of 6: 2-C-methyl-D-erythritol 2,4-cyclodiphosphate synthase (EC 4.6.1.12). Genes: ispF (EHS13_01005, A0A6B8RCS4)
  4-CDP-2-C-methyl-D-erythritol 2-phosphate = 2-C-methyl-D-erythritol 2,4-cyclic diphosphate + CMP [RHEA:23864]
Step 5 of 6: (E)-4-hydroxy-3-methylbut-2-enyl-diphosphate synthase (flavodoxin) (EC 1.17.7.3). Genes: ispG (EHS13_10900, A0A6B8RID0)
  (2E)-4-hydroxy-3-methylbut-2-enyl diphosphate + oxidized [flavodoxin] + H2O + 2 H(+) = 2-C-methyl-D-erythritol 2,4-cyclic diphosphate + reduced [flavodoxin] [RHEA:43604]
Step 6 of 6: 4-hydroxy-3-methylbut-2-enyl diphosphate reductase (EC 1.17.7.4). Genes: ispH (EHS13_10345, A0A6B8RGM6)
  isopentenyl diphosphate + 2 oxidized [2Fe-2S]-[ferredoxin] + H2O = (2E)-4-hydroxy-3-methylbut-2-enyl diphosphate + 2 reduced [2Fe-2S]-[ferredoxin] + 2 H(+) [RHEA:24488]
  dimethylallyl diphosphate + 2 oxidized [2Fe-2S]-[ferredoxin] + H2O = (2E)-4-hydroxy-3-methylbut-2-enyl diphosphate + 2 reduced [2Fe-2S]-[ferredoxin] + 2 H(+) [RHEA:24825]

Pathway: isopentenyl diphosphate biosynthesis via DXP pathway (isoprenoid biosynthesis) in Paenibacillus psychroresistens.
